External stimuli response > symbiont > solute transport > phosphate transporter (PT4)
Triticum aestivum, MapMan bin assignment (PLAZA 5.0)

Identifier: 26.10.4.2
Parent bin: External stimuli response > symbiont > solute transport

Genes assigned to this bin (3):
- LOC123099335 (inorganic phosphate transporter 1-11)
- LOC101290626 (inorganic phosphate transporter 1-11)
- LOC123094196 (inorganic phosphate transporter 1-11)
